Phosphotransferase system (PTS) - Blastomonas fulva
KEGG pathway bfw02060
Organism: Blastomonas fulva (Prokaryotes > Bacteria > Alphaproteobacteria > Blastomonas)
The steps and any description are KEGG's general ones. This genome's genes are matched to them by orthology.
Class: Environmental Information Processing > Membrane transport

The phosphoenolpyruvate (PEP)-dependent phosphotransferase system (PTS) is a major mechanism used by bacteria for uptake of carbohydrates, particularly hexoses, hexitols, and disaccharides, where the source of energy is from PEP. The PTS consists of two general components, enzyme I (EI) and histidine phosphocarrier protein (HPr), and of membrane-bound sugar specific permeases (enzymes II). Each enzyme II (EII) complex consists of one or two hydrophobic integral membrane domains (domains C and D) and two hydrophilic domains (domains A and B). EII complexes may exist as distinct proteins or as a single multidomain protein. The PTS catalyzes the uptake of carbohydrates and their conversion into their respective phosphoesters during transport. There are four successive phosphoryl transfers in the PTS. Initial autophosphorylation of EI, using PEP as a substrate, is followed by transfer of the phosphoryl group from EI to HPr. EIIA catalyzes the self-phosphoryl transfer from HPr after which the phosphoryl group is transferred to histidine or cysteine residues of EIIB. The sugar is transported through the membrane-bound EIIC and is phosphorylated by the appropriate sugar-specific EIIB.

Interactions and regulation (reference wiring, genes placed by orthology):
- Key: -> activation, -| inhibition, => induced expression, =| repressed expression, --- binding, -+- dissociation, ..> indirect effect, -/- lost interaction, ... state change.
- B5J99_17340 [ptsH] -> B5J99_17345 [manXa] (phosphorylation)
- B5J99_17345 [manXa] is linked to D-Mannose 6-phosphate (relation type not given)
- D-Mannose is linked to B5J99_17345 [manXa] (relation type not given)
- Nitrogen is linked to B5J99_06150 [ptsN] (relation type not given)

Genes:
- B5J99_17340: HPr family phosphocarrier protein [K02784]
- B5J99_17345: PTS fructose transporter subunit IIA [K02793; EC 2.7.1.191]
- B5J99_11720: phosphoenolpyruvate--protein phosphotransferase [K08484; EC 2.7.3.9]
- B5J99_06150: PTS lactose transporter subunit IIC [K02806; EC 2.7.1.-]
